# Tmem33
Organism: Rattus norvegicus (translated from human by orthology)
Evidence: text mining, prediction, high-throughput screens or automatic expansion of pathway diagrams; not curated as such by hand
Identifier: Q9Z142
Protein name: Transmembrane protein 33

Text-mined or predicted regulation:
- Transcription factors without a cited paper, each regulates transcription of Tmem33: A0A8I5ZMQ8, Ets1, Foxa1, Gata3, Hnf4a, Tfap2c [PAZAR, DoRothEA confidence D]; Lef1 [JASPAR, ReMap, DoRothEA confidence C]